NAD(+) biosynthesis in Rhabdonatronobacter sediminivivens

Class: Cofactor biosynthesis. Proteins placed by automatic annotation (unreviewed entries).

Sub-pathway: iminoaspartate from L-aspartate (dehydrogenase route)
Step 1 of 1: aspartate dehydrogenase (EC 1.4.1.21). Genes: nadX (HUK65_01640, A0A7Z0KYR7)
  L-aspartate + NADP(+) + H2O = oxaloacetate + NH4(+) + NADPH + H(+) [RHEA:11784]
  L-aspartate + NAD(+) + H2O = oxaloacetate + NH4(+) + NADH + H(+) [RHEA:11788]

Sub-pathway: nicotinate D-ribonucleotide from nicotinate
Step 1 of 1: nicotinate phosphoribosyltransferase (EC 6.3.4.21). Genes: pncB (HUK65_04330, A0A7Z0HXN1)
  5-phospho-alpha-D-ribose 1-diphosphate + nicotinate + ATP + H2O = nicotinate beta-D-ribonucleotide + ADP + phosphate + diphosphate [RHEA:36163]

Sub-pathway: deamido-NAD(+) from nicotinate D-ribonucleotide
Step 1 of 1: nicotinate-nucleotide adenylyltransferase (EC 2.7.7.18). Genes: nadD (HUK65_02515, A0A7Z0HXU5)
  nicotinate beta-D-ribonucleotide + ATP + H(+) = deamido-NAD(+) + diphosphate [RHEA:22860]

Sub-pathway: NAD(+) from deamido-NAD(+) (L-Gln route)
Step 1 of 1: NAD(+) synthase (glutamine-hydrolyzing) (EC 6.3.5.1). Genes: nadE (HUK65_14365, A0A7Z0I1E4)
  deamido-NAD(+) + L-glutamine + ATP + H2O = L-glutamate + AMP + diphosphate + NAD(+) + H(+) [RHEA:24384]

Sub-pathway: quinolinate from L-kynurenine
Step 2 of 3: kynureninase (EC 3.7.1.3). Genes: kynU (HUK65_03365, A0A7Z0HXB3)
  L-kynurenine + H2O = anthranilate + L-alanine + H(+) [RHEA:16813]
  3-hydroxy-L-kynurenine + H2O = 3-hydroxyanthranilate + L-alanine + H(+) [RHEA:25143]
